Acetoin degradation in Flexivirga caeni

Class: Ketone degradation. Proteins placed by automatic annotation (unreviewed entries).

Other members. Genes: EFY87_00560 (A0A3M9MIY2)
